5-methoxycarbonylmethyl-2-thiouridine-tRNA biosynthesis in Nasonia vitripennis

Class: tRNA modification. Proteins placed by automatic annotation (unreviewed entries).

Member: tRNA carboxymethyluridine synthase (EC 2.3.1.311). Genes: LOC100120448 (A0A7M7Q2C8)
  uridine(34) in tRNA + acetyl-CoA + S-adenosyl-L-methionine + H2O = 5-(carboxymethyl)uridine(34) in tRNA + 5'-deoxyadenosine + L-methionine + CoA + 2 H(+) [RHEA:61020]
Other members. Genes: 100119459 (A0A7M7G831), 100679919 (A0A7M7GCP4), 100118116 (A0A7M7IQT1), LOC100115014 (A0A7M7IT67), 100678584 (A0A7M7LNF4), LOC100115734 (A0A7M7Q702), LOC100122194 (A0A7M7QTJ8), LOC116417243 (A0A7M7T9R7)
